3,4-dihydroxybenzoate biosynthesis in Sclerotinia trifoliorum

Class: Aromatic compound metabolism. Proteins placed by automatic annotation (unreviewed entries).

Sub-pathway: 3,4-dihydroxybenzoate from 3-dehydroquinate
Step 1 of 2: 3-dehydroquinate dehydratase (EC 4.2.1.10). Genes: qutE (SCLTRI_LOCUS5419, A0A8H2VVQ5)
  3-dehydroquinate = 3-dehydroshikimate + H2O [RHEA:21096]
